Adenosylcobalamin biosynthesis in Acidianus ambivalens

Class: Cofactor biosynthesis. Proteins placed by automatic annotation (unreviewed entries).

Sub-pathway: cob(II)yrinate a,c-diamide from sirohydrochlorin (anaerobic route)
Step 1 of 10: sirohydrochlorin cobaltochelatase (EC 4.99.1.3). Genes: cbiX (D1866_11365, A0A650CXH6)
  Co-sirohydrochlorin + 2 H(+) = sirohydrochlorin + Co(2+) [RHEA:15893]
Step 6 of 10: cobalt-precorrin-5B (C(1))-methyltransferase (EC 2.1.1.195). Genes: cbiD (D1866_05050, A0A650CYG6)
  Co-precorrin-5B + S-adenosyl-L-methionine = Co-precorrin-6A + S-adenosyl-L-homocysteine [RHEA:26285]
Step 8 of 10: cobalt-precorrin-6B (C(15))-methyltransferase [decarboxylating] (EC 2.1.1.196). Genes: cbiT (D1866_05045, A0A650CUE8)
  Co-precorrin-6B + S-adenosyl-L-methionine = Co-precorrin-7 + S-adenosyl-L-homocysteine + CO2 [RHEA:36067]
Step 10 of 10: cobyrinate a,c-diamide synthase (glutamine-hydrolyzing) (EC 6.3.5.11). Genes: cobB (D1866_11395, A0A650CYQ4)
  cob(II)yrinate + 2 L-glutamine + 2 ATP + 2 H2O = cob(II)yrinate a,c diamide + 2 L-glutamate + 2 ADP + 2 phosphate + 2 H(+) [RHEA:26289]

Sub-pathway: adenosylcobalamin from cob(II)yrinate a,c-diamide
Step 7 of 7: adenosylcobinamide-GDP ribazoletransferase (EC 2.7.8.26). Genes: D1866_00215 (A0A650CRX9)
  alpha-ribazole + adenosylcob(III)inamide-GDP = adenosylcob(III)alamin + GMP + H(+) [RHEA:16049]
  alpha-ribazole 5'-phosphate + adenosylcob(III)inamide-GDP = adenosylcob(III)alamin 5'-phosphate + GMP + H(+) [RHEA:23560]

Not placed at a step:
Other members. Genes: cobD (D1866_00210, A0A650CS55), cobQ (D1866_00220, A0A650CSA5), cobM (D1866_05035, A0A650CU77), D1866_05055 (A0A650CU83), D1866_05070 (A0A650CUC5), D1866_05060 (A0A650CUN8), D1866_05040 (A0A650CUU0)
